# Lonrf1
Organism: Mus musculus (translated from human by orthology)
Evidence: text mining, prediction, high-throughput screens or automatic expansion of pathway diagrams; not curated as such by hand
Identifier: A0A182DWE6

Text-mined or predicted regulation:
1. Transcription factors without a cited paper, each regulates transcription of Lonrf1: Cebpa, E2f4, Egr1, Ets1, Fos, Foxa1, Mitf, Stat1, Tfap2c [PAZAR, DoRothEA confidence D]; Mef2c, Znf207 [ReMap, DoRothEA confidence D]